Organism: Cardamine hirsuta
Source: MapMan bin assignment (PLAZA 5.0)

Genes assigned to this bin (2):
- CARHR083020
- CARHR083030

MapMan bin: Multi-process regulation > TOR (Target Of Rapamycin) signalling > TOR kinase substrates > TOR-dependent ribosomal protein S6 kinase (S6K)
Identifier: 27.10.2.1
Parent bin: Multi-process regulation > TOR (Target Of Rapamycin) signalling > TOR kinase substrates
